# Csa03g038530 targets

Organism: Camelina sativa
Source: PlantRegMap
Method: promoter motif matches that lie in conserved elements or pass the FunTFBS conservation filter

Targets with a functional binding site (FunTFBS) (57):
Csa11g051760, Csa07g037300, Csa19g016000, Csa19g005580, Csa20g019200, Csa15g031430, Csa06g046850, Csa17g042180, Csa11g011890, Csa03g019610, Csa17g098970, Csa01g008810, Csa15g002300, Csa13g050230, Csa12g081840, Csa11g030110, Csa12g055560, Csa18g005650, FBS4, Csa09g055780, Csa14g011450, Csa04g009740, Csa12g082120, Csa19g010680, Csa11g035270,
Csa07g015070, Csa12g062960, Csa20g031900, Csa05g091700, Csa01g008800, Csa05g081800, Csa10g030950, Csa11g066530, Csa12g042460, Csa11g074360, Csa10g046960, Csa11g104850, Csa04g060630, Csa06g049730, Csa11g023740, Csa18g014990, Csa05g011700, Csa04g055390, Csa16g014980, Csa18g021100, Csa07g033130, Csa15g015680, Csa06g043940, Csa07g049940, Csa10g042930,
Csa07g040300, Csa18g005510, Csa15g031420, Csa16g032030, Csa17g088470, Csa10g020210, Csa10g026850
